# Vitamin B6 metabolism - Winslowiella toletana
KEGG pathway eto00750
Organism: Winslowiella toletana (Prokaryotes > Bacteria > Enterobacteria > Winslowiella)
Derived from the reference map by orthology, which does not show that the pathway is active here.
Class: Metabolism > Metabolism of cofactors and vitamins

## Pyridoxal phosphate biosynthesis, erythrose-4P => pyridoxal-P (module M00124, complete in this genome)
1) D-Erythrose 4-phosphate <=> 4-Phospho-D-erythronate. D-Erythrose 4-phosphate + NAD+ + H2O <=> 4-Phospho-D-erythronate + NADH + H+ (R01825, EC 1.2.1.72). Catalysed by D-erythrose 4-phosphate dehydrogenase: epd (RIN69_18355).
2) 4-Phospho-D-erythronate <=> 2-Oxo-3-hydroxy-4-phosphobutanoate. 4-Phospho-D-erythronate + NAD+ <=> 2-Oxo-3-hydroxy-4-phosphobutanoate + NADH + H+ (R04210, EC 1.1.1.290). Catalysed by erythronate-4-phosphate dehydrogenase: pdxB (RIN69_15710).
3) 2-Oxo-3-hydroxy-4-phosphobutanoate <=> O-Phospho-4-hydroxy-L-threonine. O-Phospho-4-hydroxy-L-threonine + 2-Oxoglutarate <=> 2-Oxo-3-hydroxy-4-phosphobutanoate + L-Glutamate (R05085, EC 2.6.1.52). Catalysed by phosphoserine aminotransferase: serC (RIN69_08255).
4) O-Phospho-4-hydroxy-L-threonine => 2-Amino-3-oxo-4-phosphonooxybutyrate. O-Phospho-4-hydroxy-L-threonine + NAD+ <=> 2-Amino-3-oxo-4-phosphonooxybutyrate + NADH + H+ (R05681, EC 1.1.1.262). Catalysed by 4-hydroxythreonine-4-phosphate dehydrogenase: pdxA (RIN69_03960).
5) 2-Amino-3-oxo-4-phosphonooxybutyrate => 3-Amino-2-oxopropyl phosphate. 2-Amino-3-oxo-4-phosphonooxybutyrate <=> 3-Amino-2-oxopropyl phosphate + CO2 (R07406, EC 1.1.1.262). Catalysed by 4-hydroxythreonine-4-phosphate dehydrogenase: pdxA.
6) 3-Amino-2-oxopropyl phosphate => Pyridoxine phosphate. 3-Amino-2-oxopropyl phosphate + 1-Deoxy-D-xylulose 5-phosphate <=> Pyridoxine phosphate + Orthophosphate + 2 H2O (R05838, EC 2.6.99.2). Catalysed by pyridoxine 5-phosphate synthase: pdxJ (RIN69_16860).
7) Pyridoxine phosphate => Pyridoxal phosphate. Pyridoxine phosphate + Oxygen <=> Hydrogen peroxide + Pyridoxal phosphate (R00278, EC 1.4.3.5). Catalysed by pyridoxamine 5'-phosphate oxidase: pdxH (RIN69_10845).

## Further reactions
  O-Phospho-4-hydroxy-L-threonine => 4-Hydroxy-L-threonine. O-Phospho-4-hydroxy-L-threonine + H2O <=> 4-Hydroxy-L-threonine + Orthophosphate (R05086, EC 4.2.3.1). Catalysed by threonine synthase: thrC (RIN69_03550).
  Pyridoxal => Pyridoxal phosphate. ATP + Pyridoxal <=> ADP + Pyridoxal phosphate (R00174, EC 2.7.1.35). Catalysed by pyridoxine kinase: pdxY (RIN69_10855).
  Pyridoxal phosphate => Pyridoxal. Pyridoxal phosphate + H2O <=> Pyridoxal + Orthophosphate (R00173, EC 3.1.3.74). Catalysed by pyridoxal phosphatase: RIN69_07530; sugar-phosphatase / pyridoxal phosphatase: yigL (RIN69_21230).
  Pyridoxine <=> Pyridoxal. Pyridoxine + Oxygen <=> Pyridoxal + Hydrogen peroxide (R01711, EC 1.4.3.5). Catalysed by pyridoxamine 5'-phosphate oxidase: pdxH.
  Pyridoxine => Pyridoxine phosphate. ATP + Pyridoxine <=> ADP + Pyridoxine phosphate (R01909, EC 2.7.1.35). Catalysed by pyridoxine kinase: pdxY.
  Pyridoxine phosphate => Pyridoxine. Pyridoxine + Orthophosphate <=> Pyridoxine phosphate + H2O (R01911, EC 3.1.3.74). Catalysed by sugar-phosphatase / pyridoxal phosphatase: yigL.
  Pyridoxamine phosphate => Pyridoxal phosphate. Pyridoxamine phosphate + H2O + Oxygen <=> Pyridoxal phosphate + Ammonia + Hydrogen peroxide (R00277, EC 1.4.3.5). Catalysed by pyridoxamine 5'-phosphate oxidase: pdxH.
  Pyridoxamine <=> Pyridoxal. Pyridoxamine + H2O + Oxygen <=> Pyridoxal + Ammonia + Hydrogen peroxide (R01710, EC 1.4.3.5). Catalysed by pyridoxamine 5'-phosphate oxidase: pdxH.
  Pyridoxamine => Pyridoxamine phosphate. ATP + Pyridoxamine <=> ADP + Pyridoxamine phosphate (R02493, EC 2.7.1.35). Catalysed by pyridoxine kinase: pdxY.

## Modules complete in this genome
  Pyridoxal phosphate biosynthesis, erythrose-4P => pyridoxal-P (M00124)
